A KEGG organism pathway
Organism: Homalodisca vitripennis (glassy-winged sharpshooter) (Eukaryotes > Animals > Insects > other Insecta)
The steps and any description are KEGG's general ones. This genome's genes are matched to them by orthology.

Interactions and regulation (reference wiring, genes placed by orthology):
The complex of 124356788 [IGF1R] + 124358050 [INS] group (124358050 [INS], 124358051 [INS], 124358519 [INS], 124358573 [INS], 124358775 [INS], 124358787 [INS], 124370709 [INS]) indirectly activates Ras85D group (Ras85D, Ras64B, 124354699 [KRAS], 124365765 [MRAS]).
Ras85D group indirectly activates Pdk1.
Pdk1 activates Akt by phosphorylation.
Akt inhibits the complex of 124354304 [TSC2]/124370904 [TSC2] + Tsc1 by phosphorylation.
The complex of 124354304 [TSC2]/124370904 [TSC2] + Tsc1 inhibits Rheb.
Rheb activates the complex of raptor + 124362792 [MTOR] + Lst8/124366221 [MLST8].
The complex of raptor + 124362792 [MTOR] + Lst8/124366221 [MLST8] activates Tap42 and 124367654 [RPS6KB].
The complex of raptor + 124362792 [MTOR] + Lst8/124366221 [MLST8] inhibits Atg1 and 124369009 [ATG13] by phosphorylation.
Tap42 activates mts.
mts inhibits Atg1 by dephosphorylation.
Atg1 activates 124364211 [RB1CC1], 124369009 [ATG13] and Atg6 by phosphorylation.
Atg1 binds Atg101.
124369009 [ATG13] activates Atg9 and Tango5/124352854 [VMP1].
124369009 [ATG13] binds 124364211 [RB1CC1] and Atg101.
124364211 [RB1CC1] activates Atg16.
Tango5/124352854 [VMP1] activates Atg6.
Atg6 activates 124353108 [NRBF2]/124353114 [NRBF2] and 124353736 [PIK3C3]/124353859 [PIK3C3].
124353108 [NRBF2]/124353114 [NRBF2] activates 124353736 [PIK3C3]/124353859 [PIK3C3].
124353736 [PIK3C3]/124353859 [PIK3C3] activates 1-Phosphatidyl-D-myo-inositol by phosphorylation.
Pi3K92E/Pi3K21B activates Phosphatidylinositol-3,4,5-trisphosphate by phosphorylation.
Phosphatidylinositol-3,4,5-trisphosphate activates Pdk1.
Pten inhibits Phosphatidylinositol-3,4,5-trisphosphate by dephosphorylation.
Dsor1 activates rl by phosphorylation.
rl activates the complex of 124354304 [TSC2]/124370904 [TSC2] + Tsc1 by phosphorylation.
Rab8/Rab39 binds GDP.
Rab8/Rab39 binds GTP.
Rab8/Rab39 activates 124373921 [SQSTM1].
124352873 [HIF1A] indirectly activates 124353070 [BNIP3]/124373205 [BNIP3].
124353070 [BNIP3]/124373205 [BNIP3] inhibits Rheb.
The complex of RagA-B + RagC-D activates the complex of raptor + 124362792 [MTOR] + Lst8/124366221 [MLST8].
Lst8/124366221 [MLST8] binds 124362792 [MTOR].
Lkb1 activates AMPKalpha by phosphorylation.
AMPKalpha activates the complex of 124354304 [TSC2]/124370904 [TSC2] + Tsc1 by phosphorylation.
AMPKalpha inhibits raptor by phosphorylation.
raptor binds 124362792 [MTOR].
124369166 [CAMKK2] activates AMPKalpha by phosphorylation.
124362787 [MAP3K7] activates AMPKalpha by phosphorylation.
Pka-C1 group (Pka-C1, 124357992 [PKA], 124361488 [PKA], 124361489 [PKA], 124361531 [PKA], 124365247 [PKA], 124365289 [PKA], 124367210 [PKA], 124367211 [PKA]) inhibits AMPKalpha, Atg1, 124369009 [ATG13] and Atg8a by phosphorylation.
Itpr inhibits Atg6.
Traf6 activates Atg1 by ubiquitination.
124357955 [SUPT20H]/124357956 [SUPT20H] activates Atg9.
EndoB activates 124364379 [UVRAG] and Atg9.
124364379 [UVRAG] activates Rubicon and Atg6.
Rubicon indirectly inhibits 124353736 [PIK3C3]/124353859 [PIK3C3].
Ire1 indirectly activates bsk.
PEK activates eIF2alpha by phosphorylation.
124371185 [EIF2AK4] activates eIF2alpha by phosphorylation.
124361126 [PIK3R4] activates 124353736 [PIK3C3]/124353859 [PIK3C3].
124370023 [MTMR3_4] inhibits 1-Phosphatidyl-1D-myo-inositol 3-phosphate by dephosphorylation.
1-Phosphatidyl-1D-myo-inositol 3-phosphate activates Atg18a/124353889 [WDR45]/124357439 [WDR45] and 124358416 [ZFYVE1]/124374584 [ZFYVE1].
Atg18a/124353889 [WDR45]/124357439 [WDR45] activates Atg16.
Atg10 activates Atg12.
Atg16 binds Atg12.
124358504 [RAB33B]/124372565 [RAB33B] activates Atg16.
The complex of Atg12 + Atg16 activates Atg3.
The complex of Atg12 + Atg16 indirectly activates Atg8a.
Atg3 activates Atg8a.
124364731 [ATG4] activates Atg8a.
Phosphatidylethanolamine binds Atg8a.
Atg8a binds 124373921 [SQSTM1]/124359086 [WDFY3].
124373921 [SQSTM1]/124359086 [WDFY3] binds RpL40 group (RpL40, RpS27A, 124365740 [UBB_C], 124366127 [UBB_C]).
Ykt6 binds Snap29.
Atg8a binds Epg5, Vps11 group (Vps11, Vps16A, dor, car, 124357070 [VPS39], 124373488 [VPS39], 124362596 [VPS41]), 124353611 [BIRC6] and Grasp65.
Epg5 binds Rab7.
Grasp65 binds 124364562 [LAMP1_2].
Vps11 group binds Rab7.

Genes:
124358050: LIRP-like isoform X1 [K04526]
124358051: uncharacterized protein LOC124358051 [K04526]
124358519: bombyxin B-3-like [K04526]
124358573: bombyxin A-2 homolog [K04526]
124358775: LIRP-like [K04526]
124358787: bombyxin E-1-like [K04526]
124370709: LIRP-like [K04526]
124356788: insulin-like growth factor 1 receptor [K05087; EC 2.7.10.1]
Pi3K92E (124366359): phosphatidylinositol 4,5-bisphosphate 3-kinase catalytic subunit delta isoform [K00922; EC 2.7.1.153]
Pi3K21B (124369941): phosphatidylinositol 3-kinase regulatory subunit alpha isoform X1 [K02649]
Pdk1 (124354154): putative 3-phosphoinositide-dependent protein kinase 2 isoform X1 [K06276; EC 2.7.11.1]
Akt (124356773): RAC serine/threonine-protein kinase [K04456; EC 2.7.11.1]
Pten (124362411): LOW QUALITY PROTEIN: phosphatidylinositol 3,4,5-trisphosphate 3-phosphatase and dual-specificity protein phosphatase PTEN [K01110; EC 3.1.3.16, 3.1.3.48, 3.1.3.67]
124354699: GTPase HRas [K07827]
Ras85D (124367001): GTPase HRas [K07827]
124365765: ras-related protein M-Ras-like [K07831]
Ras64B (124359985): ras-like protein 2 [K07830]
Dsor1 (124365977): dual specificity mitogen-activated protein kinase kinase dSOR1 isoform X1 [K04368; EC 2.7.12.2]
rl (124367387): mitogen-activated protein kinase 1 [K04371; EC 2.7.11.24]
124352873: hypoxia-inducible factor 1-alpha-like isoform X1 [K08268]
124354304: LOW QUALITY PROTEIN: tuberin-like [K07207]
124370904: tuberin-like isoform X1 [K07207]
Tsc1 (124363323): hamartin isoform X1 [K07206]
124353070: BCL2/adenovirus E1B 19 kDa protein-interacting protein 3-like [K15464]
124373205: BCL2/adenovirus E1B 19 kDa protein-interacting protein 3-like [K15464]
Rheb (124371260): GTP-binding protein Rheb homolog isoform X1 [K07208]
raptor (124356170): regulatory-associated protein of mTOR isoform X1 [K07204]
124362792: LOW QUALITY PROTEIN: serine/threonine-protein kinase mTOR-like [K07203; EC 2.7.11.1]
124366221: target of rapamycin complex subunit lst8-like [K08266]
Lst8 (124367773): target of rapamycin complex subunit lst8 [K08266]
124367654: ribosomal protein S6 kinase beta-2-like isoform X1 [K04688; EC 2.7.11.1]
Tap42 (124362121): immunoglobulin-binding protein 1 [K17606]
mts (124361712): serine/threonine-protein phosphatase 2A catalytic subunit alpha isoform [K04382; EC 3.1.3.16]
Atg1 (124367484): serine/threonine-protein kinase ULK2 isoform X1 [K08269; EC 2.7.11.1]
124369009: autophagy-related protein 13 homolog [K08331]
Atg101 (124369082): LOW QUALITY PROTEIN: autophagy-related protein 101 [K19730]
124364211: RB1-inducible coiled-coil protein 1-like isoform X1 [K17589]
Atg18a (124354547): WD repeat domain phosphoinositide-interacting protein 2 isoform X1 [K17908]
124353889: WD repeat domain phosphoinositide-interacting protein 3 isoform X1 [K22991]
124357439: WD repeat domain phosphoinositide-interacting protein 4-like [K22991]
Atg9 (124359975): autophagy-related protein 9A [K17907]
124357955: transcription factor SPT20 homolog isoform X1 [K21245]
124357956: transcription factor SPT20 homolog isoform X1 [K21245]
Rab8 (124372215): ras-related protein Rab-8A isoform X1 [K07901]
Rab39 (124360656): ras-related protein Rab-39B [K07925]
124373921: sequestosome-1-like [K14381]
IKKepsilon (124355142): inhibitor of nuclear factor kappa-B kinase subunit epsilon [K05410; EC 2.7.11.10]
Rab1 (124371051): ras-related protein Rab-1A [K07874]
RagA-B (124359641): ras-related GTP-binding protein A isoform X1 [K16185]
RagC-D (124361848): ras-related GTP-binding protein C isoform X1 [K16186]
Lkb1 (124367606): serine/threonine-protein kinase STK11 [K07298; EC 2.7.11.1]
AMPKalpha (124369995): 5'-AMP-activated protein kinase catalytic subunit alpha-2 isoform X1 [K07198; EC 2.7.11.31]
124357992: cAMP-dependent protein kinase catalytic subunit beta-like isoform X1 [K04345; EC 2.7.11.11]
Pka-C1 (124359486): cAMP-dependent protein kinase catalytic subunit 1 [K04345; EC 2.7.11.11]
124361488: cAMP-dependent protein kinase catalytic subunit gamma-like [K04345; EC 2.7.11.11]
124361489: cAMP-dependent protein kinase catalytic subunit beta-like [K04345; EC 2.7.11.11]
124361531: cAMP-dependent protein kinase catalytic subunit beta-like [K04345; EC 2.7.11.11]
124365247: cAMP-dependent protein kinase catalytic subunit beta-like [K04345; EC 2.7.11.11]
124365289: cAMP-dependent protein kinase catalytic subunit alpha-like [K04345; EC 2.7.11.11]
124367210: cAMP-dependent protein kinase catalytic subunit beta-like [K04345; EC 2.7.11.11]
124367211: cAMP-dependent protein kinase catalytic subunit beta-like [K04345; EC 2.7.11.11]
bsk (124362406): stress-activated protein kinase JNK isoform X1 [K04440; EC 2.7.11.24]
Atg6 (124373175): beclin-1-like protein isoform X1 [K08334]
124353108: nuclear receptor-binding factor 2-like isoform X1 [K21246]
124353114: nuclear receptor-binding factor 2-like isoform X1 [K21246]
124361126: phosphoinositide 3-kinase regulatory subunit 4-like [K08333; EC 2.7.11.1]
124353736: phosphatidylinositol 3-kinase catalytic subunit type 3-like [K00914; EC 2.7.1.137]
124353859: phosphatidylinositol 3-kinase catalytic subunit type 3-like [K00914; EC 2.7.1.137]
Traf6 (124364591): TNF receptor-associated factor 6 [K03175; EC 2.3.2.27]
124352854: vacuole membrane protein 1-like [K21248]
Tango5 (124369283): vacuole membrane protein 1 isoform X1 [K21248]
124364379: UV radiation resistance-associated protein-like [K21249]
EndoB (124364500): endophilin-B1 isoform X1 [K11248]
Rubicon (124365013): run domain Beclin-1-interacting and cysteine-rich domain-containing protein isoform X1 [K19330]
124369166: calcium/calmodulin-dependent protein kinase kinase 2 [K07359; EC 2.7.11.17]
124362787: mitogen-activated protein kinase kinase kinase 7-like [K04427; EC 2.7.11.25]
Ire1 (124354301): serine/threonine-protein kinase/endoribonuclease IRE1 [K08852; EC 2.7.11.1, 3.1.26.-]
Itpr (124368672): inositol 1,4,5-trisphosphate receptor isoform X1 [K04958]
PEK (124352825): eukaryotic translation initiation factor 2-alpha kinase [K08860; EC 2.7.11.1]
124371185: LOW QUALITY PROTEIN: eIF-2-alpha kinase GCN2-like [K16196; EC 2.7.11.1]
eIF2alpha (124364610): eukaryotic translation initiation factor 2 subunit 1 [K03237]
124370023: myotubularin-related protein 3-like isoform X1 [K18082; EC 3.1.3.48, 3.1.3.64, 3.1.3.95]
124358416: zinc finger FYVE domain-containing protein 1-like [K17603]
124374584: zinc finger FYVE domain-containing protein 1-like [K17603]
Atg12 (124354383): autophagy protein 12-like isoform X1 [K08336]
Atg16 (124362292): autophagy-related protein 16-1 isoform X1 [K17890]
Atg10 (124367662): ubiquitin-like-conjugating enzyme ATG10 [K17888]
Atg3 (124365019): ubiquitin-like-conjugating enzyme ATG3 [K08343]
124358504: putative Ras-related protein Rab-33 [K07920]
124372565: putative Ras-related protein Rab-33 [K07920]
Atg8a (124362957): gamma-aminobutyric acid receptor-associated protein [K08341]
124364731: cysteine protease ATG4B-like [K08342; EC 3.4.22.-]
124359086: LOW QUALITY PROTEIN: WD repeat and FYVE domain-containing protein 3-like [K22262]
RpL40 (124356899): ubiquitin-60S ribosomal protein L40 [K02927]
RpS27A (124360472): ubiquitin-40S ribosomal protein S27a [K02977]
124365740: LOW QUALITY PROTEIN: polyubiquitin-C-like [K08770]
124366127: polyubiquitin-C isoform X1 [K08770]
Snap29 (124369938): LOW QUALITY PROTEIN: synaptosomal-associated protein 29 [K08509]
Ykt6 (124360698): synaptobrevin homolog YKT6 [K08516]
Epg5 (124369659): ectopic P granules protein 5 homolog [K23883]
Vps11 (124361859): vacuolar protein sorting-associated protein 11 homolog [K20179]
Vps16A (124369945): vacuolar protein sorting-associated protein 16 homolog isoform X1 [K20180]
dor (124354027): vacuolar protein sorting-associated protein 18 homolog isoform X1 [K20181]
car (124360742): vacuolar protein sorting-associated protein 33A isoform X1 [K20182]
124357070: vam6/Vps39-like protein [K20183]
124373488: vam6/Vps39-like protein [K20183]
124362596: vacuolar protein sorting-associated protein 41 homolog [K20184]
124353611: LOW QUALITY PROTEIN: baculoviral IAP repeat-containing protein 6-like [K10586; EC 2.3.2.23]
Grasp65 (124367813): Golgi reassembly-stacking protein 2 isoform X1 [K26797]
Rab7 (124359490): ras-related protein rab7 [K07897; EC 3.6.5.2]
124364562: lysosome-associated membrane glycoprotein 1-like [K06528]
124359812: lysosomal aspartic protease-like [K01379; EC 3.4.23.5]
124360921: lysosomal aspartic protease [K01379; EC 3.4.23.5]
124362192: aspartic proteinase A2-like isoform X1 [K01379; EC 3.4.23.5]
124362373: aspartic proteinase A3-like [K01379; EC 3.4.23.5]
124362374: lysosomal aspartic protease-like [K01379; EC 3.4.23.5]
124362375: phytepsin-like [K01379; EC 3.4.23.5]
124362376: lysosomal aspartic protease-like [K01379; EC 3.4.23.5]
124362377: lysosomal aspartic protease-like [K01379; EC 3.4.23.5]
124362378: cyprosin-like [K01379; EC 3.4.23.5]
124362379: aspartic proteinase A2-like [K01379; EC 3.4.23.5]
124363517: cathepsin D-like [K01379; EC 3.4.23.5]
124367824: lysosomal aspartic protease-like [K01379; EC 3.4.23.5]
124371105: aspartic proteinase A3-like [K01379; EC 3.4.23.5]
124371229: lysosomal aspartic protease-like [K01379; EC 3.4.23.5]
124374591: cyprosin-like [K01379; EC 3.4.23.5]
124353398: procathepsin L-like [K01365; EC 3.4.22.15]
124355392: procathepsin L-like [K01365; EC 3.4.22.15]
124355393: procathepsin L-like [K01365; EC 3.4.22.15]
124355395: procathepsin L-like [K01365; EC 3.4.22.15]
124355398: procathepsin L-like isoform X1 [K01365; EC 3.4.22.15]
124355399: procathepsin L-like isoform X1 [K01365; EC 3.4.22.15]
124355400: procathepsin L-like [K01365; EC 3.4.22.15]
124355403: procathepsin L-like isoform X1 [K01365; EC 3.4.22.15]
124355404: procathepsin L-like [K01365; EC 3.4.22.15]
124355991: digestive cysteine proteinase 1-like [K01365; EC 3.4.22.15]
124355993: procathepsin L-like [K01365; EC 3.4.22.15]
124359292: procathepsin L-like [K01365; EC 3.4.22.15]
124359293: procathepsin L-like isoform X1 [K01365; EC 3.4.22.15]
124360108: procathepsin L-like [K01365; EC 3.4.22.15]
124360109: procathepsin L-like [K01365; EC 3.4.22.15]
124361431: procathepsin L-like [K01365; EC 3.4.22.15]
124361432: procathepsin L-like [K01365; EC 3.4.22.15]
124370360: procathepsin L-like [K01365; EC 3.4.22.15]
124371233: procathepsin L-like [K01365; EC 3.4.22.15]
124372517: procathepsin L-like [K01365; EC 3.4.22.15]
124373935: procathepsin L-like isoform X1 [K01365; EC 3.4.22.15]
124358926: cathepsin B-like cysteine proteinase 3 isoform X1 [K01363; EC 3.4.22.1]
124359354: cathepsin B-like isoform X1 [K01363; EC 3.4.22.1]
124359355: cathepsin B-like [K01363; EC 3.4.22.1]
124359575: cathepsin B-like [K01363; EC 3.4.22.1]
124370911: cathepsin B-like [K01363; EC 3.4.22.1]
124372836: cathepsin B-like [K01363; EC 3.4.22.1]

Name of this pathway: Autophagy - animal - Homalodisca vitripennis (glassy-winged sharpshooter)
KEGG pathway hvi04140
Class: Cellular Processes > Transport and catabolism

Autophagy (or macroautophagy) is a cellular catabolic pathway involving in protein degradation, organelle turnover, and non-selective breakdown of cytoplasmic components, which is evolutionarily conserved among eukaryotes and exquisitely regulated. This progress initiates with production of the autophagosome, a double-membrane intracellular structure of reticular origin that engulfs cytoplasmic contents and ultimately fuses with lysosomes for cargo degradation. Autophagy is regulated in response to extra- or intracellular stress and signals such as starvation, growth factor deprivation and ER stress. Constitutive level of autophagy plays an important role in cellular homeostasis and maintains quality control of essential cellular components.
